Organism: Rattus norvegicus (translated from human by orthology)
Evidence: text mining, prediction, high-throughput screens or automatic expansion of pathway diagrams; not curated as such by hand

Text-mined or predicted regulation:
- Transcription factors without a cited paper, each regulates transcription of [this gene product]: A0A0G2JXN7, Batf, Ep300, Sp1, Spi1 [ENCODE-distal]; A0A8I5ZMQ8, A6IHU9, Egr1, Esr1, Fos, Gata2, Hnf4a, Tfap2c [PAZAR, DoRothEA confidence D]; A0A8I6AKC1 [HOCOMOCO, ReMap, DoRothEA confidence C]; A6IHA5, Bcl11a, Nfatc1, Q6MG87, Runx3, Tcf3 [ReMap, DoRothEA confidence D]; Ebf1, Pax5 [ENCODE-distal, ReMap, DoRothEA confidence D]

Target: A6K0M0
Identifier: A6K0M0